One subsystem of Gut microbiome atlas model msp_1036, a genome-scale metabolic model of unclassified Dialister (metagenomic species pangenome msp_1036): 15 reactions.
The model file names no subsystems; reactions are grouped by the subsystem or pathway that their identifiers have in BiGG, VMH, KEGG or MetaCyc, so a group may be only a fragment of its pathway.

- H2O + Phosphoenolpyruvate + D-Arabinose5-phosphate => Phosphate + H+ + 3-Deoxy-D-manno-octulosonate8-phosphate in the cytosol. 2-Dehydro-3-deoxy-D-octonate-8-phosphate (EC 2.5.1.55, 4.1.2.16), no gene assigned.
- H2O + 3-Deoxy-D-manno-octulosonate8-phosphate => Phosphate + H+ + KDO in the cytosol. 3-Deoxy-D-manno-octulosonate-8-phosphate 8-phosphohydrolase (EC 3.1.3.45), no gene assigned.
- CTP + KDO => PPi + CMP-KDO in the cytosol. CTP:3-deoxy-D-manno-octulosonate cytidylyltransferase (EC 2.7.7.38), no gene assigned.
- CMP-KDO + Lipid IV(A) <=> CMP + KDO-lipid IV(A) in the cytosol. 3-deoxy-D-manno-octulosonic acid transferase (EC 2.-.-.-), no gene assigned.
- CMP-KDO + KDO-lipid IV(A) <=> CMP + kdo2-lipid iva in the cytosol. 3-deoxy-D-manno-octulosonic acid transferase (EC 2.-.-.-), no gene assigned.
- kdo2-lipid iva + Dodecanoyl-ACP => Lauroyl-KDO2-lipid IV(A) + ACP in the cytosol. Endotoxin Synthesis (lauroyl transferase) (EC 2.3.1.-), no gene assigned.
- Sedoheptulose7-phosphate <=> D-Glycero-D-manno-heptose7-phosphate in the cytosol. sedoheptulose 7-phosphate isomerase (EC 5.-.-.-), no gene assigned.
- ATP + D-Glycero-D-manno-heptose7-phosphate => ADP + D-Glycero-D-manno-heptose1-7-bisphosphate in the cytosol. D-glycero-D-manno-heptose 7-phosphate kinase (EC 2.7.-.-, 2.7.1.-), no gene assigned.
- H2O + D-Glycero-D-manno-heptose1-7-bisphosphate => Phosphate + H+ + D-Glycero-D-manno-heptose1-phosphate in the cytosol. D-glycero-D-manno-heptose 1,7-bisphosphate phosphatase (EC 3.1.-.-), no gene assigned.
- ATP + D-Glycero-D-manno-heptose1-phosphate <=> PPi + ADP-D-glycero-D-manno-heptose in the cytosol. D-glycero-D-manno-hepose 1-phosphate adenyltransferase (EC 2.7.-.-, 2.7.7.-), no gene assigned.
- UDP-N-acetylglucosamine + HMA => UDP-3-O-(beta-hydroxymyristoyl)-N-acetylglucosamine + ACP in the cytosol. (R)-3-Hydroxytetradecanoly-[acyl-carrier-protein]:UDP-N-acetyl- (EC 2.3.1.129), no gene assigned.
- H2O + UDP-3-O-(beta-hydroxymyristoyl)-N-acetylglucosamine => Acetate + UDP-3-O-(beta-hydroxymyristoyl)-D-glucosamine in the cytosol. UDP-3-O-acetylglucosamine deacetylase (EC 3.5.1.-), no gene assigned.
- UDP-3-O-(beta-hydroxymyristoyl)-D-glucosamine + HMA => H+ + UDP-2,3-bis(3-hydroxytetradecanoyl)glucosamine + ACP in the cytosol. UDP-3-O-(3-hydroxymyristoyl)glucosamine acyltransferase (EC 2.3.1.-), no gene assigned.
- UDP-2,3-bis(3-hydroxytetradecanoyl)glucosamine + Lipid X <=> UDP + Lipid A disaccharide in the cytosol. UDP-2,3-bis(3-hydroxytetradecanoyl)-beta-D-glucosamine:2,3-bis-(3- (EC 2.4.1.182), no gene assigned.
- ATP + Lipid A disaccharide => ADP + Lipid IV(A) in the cytosol. ATP:2,3,2',3'-tetrakis(3-hydroxytetradecanoyl)-D-glucosaminyl-beta- (EC 2.7.1.130), no gene assigned.

Subsystem: Lipopolysaccharide biosynthesis